A KEGG organism pathway
Organism: Lactococcus protaetiae (Prokaryotes > Bacteria > Bacilli > Lactococcus)
Derived from the reference map by orthology, which does not show that the pathway is active here.

Reaction sequence 1
Step 1: Pyruvate + Thiamin diphosphate => 2-(alpha-Hydroxyethyl)thiamine diphosphate. Pyruvate + Thiamin diphosphate <=> 2-(alpha-Hydroxyethyl)thiamine diphosphate + CO2 (R00014, EC 1.2.4.1). Catalysed by pyruvate dehydrogenase E1 component subunit alpha: FLP15_02710; pyruvate dehydrogenase E1 component subunit beta: FLP15_02705.
Step 2: 2-(alpha-Hydroxyethyl)thiamine diphosphate + Enzyme N6-(lipoyl)lysine <=> [Dihydrolipoyllysine-residue acetyltransferase] S-acetyldihydrolipoyllysine + Thiamin diphosphate (R03270, EC 1.2.4.1). Catalysed by pyruvate dehydrogenase E1 component subunit alpha: FLP15_02710; pyruvate dehydrogenase E1 component subunit beta: FLP15_02705.
Step 3: [Dihydrolipoyllysine-residue acetyltransferase] S-acetyldihydrolipoyllysine <=> Acetyl-CoA + Enzyme N6-(dihydrolipoyl)lysine. Acetyl-CoA + Enzyme N6-(dihydrolipoyl)lysine <=> CoA + [Dihydrolipoyllysine-residue acetyltransferase] S-acetyldihydrolipoyllysine (R02569, EC 2.3.1.12). Catalysed by pyruvate dehydrogenase E2 component (dihydrolipoyllysine-residue acetyltransferase): FLP15_02700.
Alternative to steps 1-3: Pyruvate => Acetyl-CoA. Pyruvate + CoA + NAD+ <=> Acetyl-CoA + CO2 + NADH + H+ (R00209, EC 1.2.1.104). Catalysed by pyruvate dehydrogenase E1 component subunit alpha: FLP15_02710; pyruvate dehydrogenase E1 component subunit beta: FLP15_02705; dihydrolipoyl dehydrogenase: lpdA (FLP15_02695); pyruvate dehydrogenase E2 component (dihydrolipoyllysine-residue acetyltransferase): FLP15_02700. Alternatively: 2 Reduced ferredoxin + Acetyl-CoA + CO2 + 2 H+ <=> 2 Oxidized ferredoxin + Pyruvate + CoA (R01196, EC 1.2.7.1). Catalysed by pyruvate-ferredoxin/flavodoxin oxidoreductase: nifJ (FLP15_05020). Alternatively: Pyruvate + CoA + Oxidized flavodoxin <=> Acetyl-CoA + CO2 + Reduced flavodoxin (R10866, EC 1.2.8.1). Catalysed by pyruvate-ferredoxin/flavodoxin oxidoreductase: nifJ.
Step 4: Enzyme N6-(dihydrolipoyl)lysine <=> Enzyme N6-(lipoyl)lysine. Enzyme N6-(dihydrolipoyl)lysine + NAD+ <=> Enzyme N6-(lipoyl)lysine + NADH + H+ (R07618, EC 1.8.1.4). Catalysed by dihydrolipoyl dehydrogenase: lpdA.

Reaction sequence 2
Step 1: Acetyl-CoA <=> Acetyl phosphate. Acetyl-CoA + Orthophosphate <=> CoA + Acetyl phosphate (R00230, EC 2.3.1.8). Catalysed by phosphate acetyltransferase: pta (FLP15_11320).
Step 2: Acetyl phosphate <=> Acetate. ATP + Acetate <=> ADP + Acetyl phosphate (R00315, EC 2.7.2.1). Catalysed by acetate kinase: FLP15_00640, FLP15_00665.

Further reactions
Phosphoenolpyruvate => Pyruvate. ATP + Pyruvate <=> ADP + Phosphoenolpyruvate (R00200, EC 2.7.1.40). Catalysed by pyruvate kinase: pyk (FLP15_08185).
Pyruvate => Acetyl phosphate. Pyruvate + Orthophosphate + Oxygen <=> Acetyl phosphate + Hydrogen peroxide + CO2 (R00207, EC 1.2.3.3). Catalysed by pyruvate oxidase: spxB (FLP15_08300).
Acetyl phosphate => Acetate. Acetyl phosphate + H2O <=> Acetate + Orthophosphate (R00317, EC 3.6.1.7). Catalysed by acylphosphatase: FLP15_05930.
Acetyl-CoA + Formate <=> Pyruvate. Acetyl-CoA + Formate <=> CoA + Pyruvate (R00212, EC 2.3.1.54). Catalysed by formate C-acetyltransferase: pflB (FLP15_06140).
Acetyl-CoA => Malonyl-CoA. ATP + Acetyl-CoA + HCO3- <=> ADP + Orthophosphate + Malonyl-CoA (R00742, EC 6.4.1.2). Catalysed by acetyl-CoA carboxylase, biotin carboxylase subunit: accC (FLP15_06770); acetyl-CoA carboxylase carboxyl transferase subunit alpha: FLP15_06780; acetyl-CoA carboxylase carboxyl transferase subunit beta: FLP15_06775; acetyl-CoA carboxylase biotin carboxyl carrier protein: FLP15_06760.
Acetyl-CoA => alpha-Isopropylmalate. alpha-Isopropylmalate + CoA <=> Acetyl-CoA + 3-Methyl-2-oxobutanoic acid + H2O (R01213, EC 2.3.3.13). Catalysed by 2-isopropylmalate synthase: FLP15_08865.
Phosphoenolpyruvate => Pyruvate. Nucleoside triphosphate + Pyruvate <=> NDP + Phosphoenolpyruvate (R02320, EC 2.7.1.40). Catalysed by pyruvate kinase: pyk.
(S)-Malate <=> Fumarate. (S)-Malate <=> Fumarate + H2O (R01082, EC 4.2.1.2). Catalysed by fumarate hydratase, class II: FLP15_06365.
(S)-Malate => (S)-Lactate. (S)-Malate <=> (S)-Lactate + CO2 (R11074, EC 4.1.1.101). Catalysed by malolactic enzyme: FLP15_06360.
(S)-Lactate <=> Pyruvate. (S)-Lactate + NAD+ <=> Pyruvate + NADH + H+ (R00703, EC 1.1.1.27). Catalysed by L-lactate dehydrogenase: FLP15_08190.
Acetaldehyde <=> Acetyl-CoA. Acetaldehyde + CoA + NAD+ <=> Acetyl-CoA + NADH + H+ (R00228, EC 1.2.1.10). Catalysed by acetaldehyde dehydrogenase / alcohol dehydrogenase: adhE (FLP15_01430).
Ethanol <=> Acetaldehyde. Ethanol + NAD+ <=> Acetaldehyde + NADH + H+ (R00754, EC 1.1.1.1). Catalysed by acetaldehyde dehydrogenase / alcohol dehydrogenase: adhE.
(R)-S-Lactoylglutathione => (R)-Lactate. (R)-S-Lactoylglutathione + H2O <=> Glutathione + (R)-Lactate (R01736, EC 3.1.2.6). Catalysed by hydroxyacylglutathione hydrolase: FLP15_05255.
(R)-S-Lactoylglutathione <=> Methylglyoxal. (R)-S-Lactoylglutathione <=> Glutathione + Methylglyoxal (R02530, EC 4.4.1.5). Catalysed by lactoylglutathione lyase: FLP15_02750, FLP15_03615.

The pathway described above: Pyruvate metabolism - Lactococcus protaetiae
KEGG pathway lack00620
Class: Metabolism > Carbohydrate metabolism

Modules complete in this genome
Phosphate acetyltransferase-acetate kinase pathway, acetyl-CoA => acetate (M00579)
Pyruvate oxidation, pyruvate => acetyl-CoA (M00307)
